Oxidative phosphorylation in Perca flavescens

Class: Energy metabolism. Proteins placed by automatic annotation (unreviewed entries).

Other members. Genes: EPR50_G00204430 (A0A484C4D5), EPR50_G00201630 (A0A484CAA2), EPR50_G00161250 (A0A484CGR3), EPR50_G00141470 (A0A484CP21), EPR50_G00087460 (A0A484D2N7), EPR50_G00083090 (A0A484D357), EPR50_G00080660 (A0A484D6Y6), EPR50_G00047910 (A0A484DAI9), EPR50_G00034600 (A0A484DDZ0), EPR50_G00014160 (A0A484DL27), EPR50_G00007690 (A0A484DPH8), EPR50_G00005320 (A0A484DPN6)
